Target: Hnrnpa1
Organism: Mus musculus (translated from human by orthology)
Identifier: Q5EBP8

Regulation collected from pathway and interaction resources:
Prmt1 (Protein arginine N-methyltransferase 1) acts on Hnrnpa1 [HINT, HPRD, HPRD-phos; PMID 17264152, 19101556, 8663146, 15782174, 8288564, 9891755]
Tnpo1 (Transportin-1) activates Hnrnpa1 [DIP, HINT, HPRD, Lit-BM-17, SIGNOR; PMID 17435768, 16901787, 35271311, 9144189, 29970603]
Map3k14 (Mitogen-activated protein kinase kinase kinase 14) acts on Hnrnpa1 [PhosphoPoint, SPIKE; PMID 14743216, 17145710]
Mknk2 (MAP kinase-interacting serine/threonine-protein kinase 2) acts on Hnrnpa1 [dbPTM; PMID 16111636, 19413330]
Ripk3 (Receptor-interacting serine/threonine-protein kinase 3) acts on Hnrnpa1 [PhosphoPoint, SPIKE; PMID 14743216, 17145710]
Rps6kb2 (Ribosomal protein S6 kinase beta-2) activates Hnrnpa1 [PhosphoSite, REACH, RLIMS-P, SIGNOR, Sparser, iPTMnet; PMID 25324306, 29344170]
Akt1 (RAC-alpha serine/threonine-protein kinase) inhibits Hnrnpa1 [PhosphoSite, SIGNOR, iPTMnet, phosphoELM; PMID 18562319]
Csnk2a1 (Casein kinase II subunit alpha) acts on Hnrnpa1 [PhosphoNetworks, PhosphoSite, iPTMnet, phosphoELM; PMID 8451194]
Prkca inhibits Hnrnpa1 [SIGNOR, iPTMnet; PMID 7727389]
Tardbp (TAR DNA-binding protein 43) activates Hnrnpa1 [SIGNOR; PMID 33163270]
Ubqln2 (Ubiquilin-2) activates Hnrnpa1 [Lit-BM-17, SIGNOR; PMID 25616961]
Signalling regulators without a cited paper, each acts on Hnrnpa1: Prkaca [PhosphoSite, iPTMnet, phosphoELM]; Prkcz [PhosphoPoint]; Prkx [PhosphoSite, phosphoELM]
Myc (Myc proto-oncogene protein) induces transcription of Hnrnpa1 [DoRothEA-A, ENCODE-proximal, HTRI, HTRIdb, RegNetwork, SIGNOR, TFactS, TRED, TRRUST, DoRothEA confidence A; PMID 12695333, 12747840, 20010808]
Ar (Androgen receptor) induces transcription of Hnrnpa1 [DoRothEA-A, DoRothEA-reviews, HTRIdb, DoRothEA confidence A; PMID 20610535]
Binding partners, no direction known: Abhd16a [HPRD, SPIKE; PMID 14667819, 16189514]; Eif4a3 [HINT, SPIKE; PMID 14730019, 23084401, 23085716, 17145710]; Fen1 [HPRD, Lit-BM-17, SPIKE; PMID 14690413, 16189514]; Hnrnpa1 [DIP, HINT, IntAct, Lit-BM-17; PMID 23455423, 10772858, 29439243, 29946118, 31043593, 33311513, 37481159]; Hnrnpa2b1 [HINT, IntAct; PMID 26496610, 35271311, 30021884]; Hnrnph3 [HINT, IntAct, Lit-BM-17; PMID 22446626, 26496610, 22365833, 25324306]; Khdrbs1 [HINT, IntAct; PMID 17371836, 17548472, 20186123, 24514149, 26496610]; Phyhip [HPRD, SPIKE; PMID 16169070]; Prrc2a [HPRD, SPIKE; PMID 14667819, 16713569]; Psmd9 [BioGRID, HINT, IntAct, LMPID, Lit-BM-17; PMID 31287951, 24720748, 25009770]; Rpl21 [HPRD, SPIKE; PMID 16169070]; Safb [BioGRID, HINT, HPRD; PMID 10212141, 26496610]; Top1 [HINT, InnateDB, SPIKE; PMID 15848144, 17481653, 35271311, 17145710]; Xrn1 [HPRD, SPIKE; PMID 15231747]